A KEGG organism pathway
Organism: Streptomyces deccanensis (Prokaryotes > Bacteria > Actinomycetota > Streptomyces)
Genes are placed on KEGG's reference pathway by orthology. The organism may not use every step.

[Reactions]
  UDP-glucose <=> UDP-glucuronate. UDP-glucose + H2O + 2 NAD+ <=> UDP-glucuronate + 2 NADH + 2 H+ (R00286, EC 1.1.1.22). Catalysed by UDPglucose 6-dehydrogenase: L3078_18560.
  beta-D-Glucuronoside => D-Glucuronate. H2O + beta-D-Glucuronoside <=> D-Glucuronate + Alcohol (R01478, EC 3.2.1.31). Catalysed by beta-glucuronidase: L3078_01395.
  D-Xylulose <=> D-Xylulose 5-phosphate. ATP + D-Xylulose <=> ADP + D-Xylulose 5-phosphate (R01639, EC 2.7.1.17). Catalysed by xylulokinase: L3078_14795, xylB (L3078_06490).
  Pectin => Pectate. Pectin + n H2O <=> n Methanol + Pectate (R02362, EC 3.1.1.11). Catalysed by pectinesterase: L3078_10945, L3078_10965, L3078_26320, L3078_07050.
  D-Glucose 1-phosphate => UDP-glucose. UTP + D-Glucose 1-phosphate <=> Diphosphate + UDP-glucose (R00289, EC 2.7.7.9). Catalysed by UTP--glucose-1-phosphate uridylyltransferase: galU (L3078_19340), L3078_02010.
  L-Xylulose <=> L-Xylulose 1-phosphate. ATP + L-Xylulose <=> ADP + L-Xylulose 1-phosphate (R01902, EC 2.7.1.5). Catalysed by rhamnulokinase: L3078_40885.
  L-Xylulose <=> L-Lyxose (R01906, EC 5.3.1.-). Catalysed by L-rhamnose isomerase / sugar isomerase: rhaI (L3078_40895).
  D-Xylose <=> D-Xylulose (R01432, EC 5.3.1.5). Catalysed by xylose isomerase: xylA (L3078_06485).
  Xylitol => D-Xylose. Xylitol + Oxygen <=> D-Xylose + Hydrogen peroxide (R07152, EC 1.1.3.41). Catalysed by alditol oxidase: L3078_36060.
  Pectate => 4-(4-Deoxy-alpha-D-gluc-4-enuronosyl)-D-galacturonate. Pectate <=> 4-(4-Deoxy-alpha-D-gluc-4-enuronosyl)-D-galacturonate + Pectate (R02361, EC 4.2.2.2). Catalysed by pectate lyase: L3078_10965, L3078_07050, L3078_10950, L3078_10985, L3078_23470, L3078_05210, L3078_06935; pectate lyase: L3078_05215.
  2-Dehydro-3-deoxy-D-gluconate <=> (4S)-4,6-Dihydroxy-2,5-dioxohexanoate. 2-Dehydro-3-deoxy-D-gluconate + NAD+ <=> (4S)-4,6-Dihydroxy-2,5-dioxohexanoate + NADH + H+ (R01542, EC 1.1.1.127). Catalysed by 2-dehydro-3-deoxy-D-gluconate 5-dehydrogenase: L3078_40115, L3078_40360.
  D-Ribulose 5-phosphate <=> D-Xylulose 5-phosphate (R01529, EC 5.1.3.1). Catalysed by ribulose-phosphate 3-epimerase: rpe (L3078_08365).
  D-Ribulose 1-phosphate <=> Glycerone phosphate + Glycolaldehyde (R12696, EC 4.1.2.17). Catalysed by L-fuculose-phosphate aldolase: L3078_10690.

Name of this pathway: Pentose and glucuronate interconversions - Streptomyces deccanensis
KEGG pathway sdec00040
Class: Metabolism > Carbohydrate metabolism
